L-arabinan degradation in Phytophthora ramorum

Class: Glycan metabolism. Proteins placed by automatic annotation (unreviewed entries).

Other members. Genes: Phyra71648 (H3G9G1), Phyra75228 (H3GH59), Phyra75229 (H3GH60), Phyra75236 (H3GH66), Phyra75237 (H3GH67), Phyra75238 (H3GH68)
